Organism: Actinidia chinensis
Source: MapMan bin assignment (PLAZA 5.0)

Genes assigned to this bin (2):
- Actinidia31994
- Actinidia33632

MapMan bin: Cell cycle organisation > DNA replication > initiation > GINS DNA replication fork maintenance complex > component PSF3
Identifier: 13.2.2.5.3
Parent bin: Cell cycle organisation > DNA replication > initiation > GINS DNA replication fork maintenance complex
